Brassinosteroid signaling

Organism: Prunus persica
Source: Plant Reactome R-PPE-5632095; GO: brassinosteroid mediated signaling pathway (GO:0009742)

Inferred computationally, by protein orthology, from the curated rice pathway; names of forms and residue numbers follow that pathway's proteins.

Part of: Hormone signaling, transport, and metabolism; Regulation of seed size

Steps, following the curated links (steps without a link are placed after those that make their inputs):

Step 1. OsBSU is phosphorylated
OsBSU -> Phosphorylated OsBSU
Compartment: cytosol
Catalysed by: phosphorylated OsBSK [plasma membrane], protein serine/threonine kinase activity (EC 2.7.11.-)
Where:
  OsBSU = any of Homologues of OsBSU (LOC_Os05g05240), LOC18772746
  Homologues of OsBSU (LOC_Os05g05240) = any of LOC18768604, PRUPE_8G268100
  Phosphorylated OsBSU = any of phospho-PRUPE_6G145800 (LOC18772746), Homologues of Phospho OsBSU
  phospho-PRUPE_6G145800 (LOC18772746): with O-phospho-L-serine
  Homologues of Phospho OsBSU = any of phospho-PRUPE_8G250300 (LOC18768604), phospho-PRUPE_8G268100
  phospho-PRUPE_8G250300 (LOC18768604): with O-phospho-L-serine
  phospho-PRUPE_8G268100: with O-phospho-L-serine
  phosphorylated OsBSK = any of phospho-PRUPE_2G110200 (LOC18785191), Homologues of Phospho BSK1
  phospho-PRUPE_2G110200 (LOC18785191): with O-phospho-L-serine
  Homologues of Phospho BSK1 = any of phospho-PRUPE_1G355500 (LOC18793626), phospho-PRUPE_8G176100 (LOC18766193)
  phospho-PRUPE_1G355500 (LOC18793626): with O-phospho-L-serine
  phospho-PRUPE_8G176100 (LOC18766193): with O-phospho-L-serine

Step 2. phosphorylated BSU transported to nucleus
Phosphorylated OsBSU [cytosol] -> Phosphorylated OsBSU [nucleoplasm]

Step 3. Phospho GSK is dephosphorylated
phosphorylated Homologues of GSK1 (LOC_Os01g10840) -> Homologues of GSK1 (LOC_Os01g10840)
Compartment: nucleoplasm
Catalysed by: Phosphorylated OsBSU, phosphatase activity (EC 3.1.3)
Where:
  Homologues of GSK1 (LOC_Os01g10840) = any of LOC18782772, LOC18779502

Step 4. Phospho BZR/BES is dephosphorylated
phosphoprylated BZR/BES -> BZR/BES
Compartment: nucleoplasm
Catalysed by: PP2A, phosphoprotein phosphatase activity (EC 3.1.3.55)
Where:
  phosphoprylated BZR/BES = any of Homologues of Phospho BES, phospho-PRUPE_4G158400 (LOC18778860)
  Homologues of Phospho BES = any of phospho-PRUPE_1G382900 (LOC18791913), phospho-PRUPE_7G149000 (LOC18771365)
  phospho-PRUPE_1G382900 (LOC18791913): with O-phospho-L-serine
  phospho-PRUPE_7G149000 (LOC18771365): with O-phospho-L-serine
  phospho-PRUPE_4G158400 (LOC18778860): with O-phospho-L-serine
  BZR/BES = any of Homologues of BES like (LOC_Os07g39220), LOC18778860
  Homologues of BES like (LOC_Os07g39220) = any of LOC18791913, LOC18771365
  PP2A = any of LOC18791596, LOC18782460, Homologues of PP2A-like (LOC_Os03g62730), LOC18781332, Homologues of PP2A-like (LOC_Os10g33680), Homologues of PP2A1 (LOC_Os06g36770), Homologues of PP2A2 (LOC_Os03g59060)
  Homologues of PP2A-like (LOC_Os03g62730) = any of LOC18789328, LOC18793908, LOC18783858
  Homologues of PP2A-like (LOC_Os10g33680) = any of LOC18773559, LOC18766629
  Homologues of PP2A1 (LOC_Os06g36770) = any of LOC18792190, LOC18777686
  Homologues of PP2A2 (LOC_Os03g59060) = any of LOC18771242, LOC18774920
Next: step 5

Step 5. Transcription of LIC
Outputs: LOC18791958
Compartment: nucleoplasm
Inhibited by: BZR/BES

Step 6. Transcription of BZR
Outputs: BZR/BES
Compartment: nucleoplasm
Inhibited by: LOC18791958

Step 7. BZR recruits TPR
BZR/BES + TPL/TPR -> BZR/TPR
Compartment: nucleoplasm
Where:
  TPL/TPR = any of Homologues of TPL/TPR1 (Os01g0254100), LOC18786865, Homologues of TPR3 (LOC_Os03g14980)
  Homologues of TPL/TPR1 (Os01g0254100) = any of LOC18775545, LOC18789802
  Homologues of TPR3 (LOC_Os03g14980) = any of LOC18784465, LOC18790922
  BZR/TPR = complex of BZR/BES, TPL/TPR

Step 8. BZR interacts with PIF4
BZR/BES + LOC18782264 -> BZR/PIF4
Compartment: nucleoplasm
Where:
  BZR/PIF4 = complex of BZR/BES, LOC18782264

Step 9. BIM1 like interacts with BZR
LOC18777940 + BZR/BES -> BZR/BIM1
Compartment: nucleoplasm
Where:
  BZR/BIM1 = complex of LOC18777940, BZR/BES

Step 10. 14-3-3 retains Phospho BZR/BES in cytosol
14-3-3 + phosphoprylated BZR/BES -> 14-3-3/Phosphorylated BZR complex
Compartment: cytosol
Inhibited by: 14-3-3/Phospho BKI1 complex
Where:
  14-3-3 = any of PRUPE_3G239000, Homologues of 14-3-3 (LOC_Os08g37490)
  Homologues of 14-3-3 (LOC_Os08g37490) = any of LOC18789763, LOC18772503
  14-3-3/Phosphorylated BZR complex = complex of 14-3-3, phosphoprylated BZR/BES
  14-3-3/Phospho BKI1 complex = complex of 14-3-3, Ghost homologue of Phospho BKI1

Step 11. BZR/BES is phosphorylated
BZR/BES -> phosphoprylated BZR/BES
Compartment: nucleoplasm
Catalysed by: Homologues of GSK1 (LOC_Os01g10840), protein serine/threonine kinase activity (EC 2.7.11.-)
Activators (+): 14-3-3/Phosphorylated BZR complex [cytosol]

Step 12. Phosphorylated BZR/BES transportd to the cytosol
phosphoprylated BZR/BES [nucleoplasm] -> phosphoprylated BZR/BES [cytosol]

Step 13. Transcription of DLT
Outputs: LOC18776291
Compartment: nucleoplasm

Participating genes (35): LOC18766193, LOC18766629, LOC18768604, LOC18771242, LOC18771365, LOC18772503, LOC18772746, LOC18773559, LOC18774920, LOC18775545, LOC18776291, LOC18777686, LOC18777940, LOC18778860, LOC18779502, LOC18781332, LOC18782264, LOC18782460, LOC18782772, LOC18783858, LOC18784465, LOC18785191, LOC18786865, LOC18789328, LOC18789763, LOC18789802, LOC18790922, LOC18791596, LOC18791913, LOC18791958, LOC18792190, LOC18793626, LOC18793908, PRUPE_3G239000, PRUPE_8G268100